A KEGG organism pathway
Organism: Lacinutrix sp. Bg11-31 (Prokaryotes > Bacteria > Bacteroidota > Lacinutrix)
The steps and any description are KEGG's general ones. This genome's genes are matched to them by orthology.

Genes
* CW733_13750: 5-formyltetrahydrofolate cyclo-ligase [K01934; EC 6.3.3.2]
* CW733_14945: dihydrofolate reductase [K00287; EC 1.5.1.3]
* glyA (CW733_06920): serine hydroxymethyltransferase [K00600; EC 2.1.2.1]
* CW733_14960: thymidylate synthase [K00560; EC 2.1.1.45]
* CW733_15745: 5-methyltetrahydrofolate--homocysteine methyltransferase [K00548; EC 2.1.1.13]
* metH (CW733_15755): methionine synthase [K00548; EC 2.1.1.13]

This pathway is Folate transport and metabolism - Lacinutrix sp. Bg11-31.
KEGG pathway laci04981
Class: Organismal Systems > Digestive system
